AGORA2 Acetonema longum DSM 6540: Reactions with no subsystem
Organism: Acetonema longum DSM 6540
19 reactions and 12 genes.

reaction | equation | compartment | EC | gene rule | PMID
ATP synthase (four protons for one ATP), periplasmatic | ADP [cytosol] + 4 H+ [periplasm] + phosphate [cytosol] → ATP [cytosol] + H2O [cytosol] + 3 H+ [cytosol] | several | - | - | -
cytochrome oxidase bd (ubiquinol-8: 2 protons), periplasmatic | 2 H+ [cytosol] + 0.5 O2 [cytosol] + Ubiquinol-8 [cytosol] → H2O [cytosol] + 2 H+ [periplasm] + Ubiquinone-8 [cytosol] | several | - | - | -
formate dehydrogenase (quinone-8: 2 protons), periplasmatic | Formate [cytosol] + 3 H+ [cytosol] + Ubiquinone-8 [cytosol] → CO2 [cytosol] + 2 H+ [periplasm] + Ubiquinol-8 [cytosol] | several | - | - | -
hydrogenase (ubiquinone-8: 2 protons), periplasmatic | Hydrogen [cytosol] + 2 H+ [cytosol] + Ubiquinone-8 [cytosol] → 2 H+ [periplasm] + Ubiquinol-8 [cytosol] | several | - | - | -
NADH dehydrogenase (ubiquinone-8 ) | H+ + NADH + Ubiquinone-8 → NAD+ + Ubiquinol-8 | cytosol | 1.6.5.3 | ALO_RS14055 or ALO_RS06980 or ALO_RS18365 | -
NADH dehydrogenase (ubiquinone-8 & 3.5 protons), periplasmatic | 4.5 H+ [cytosol] + NADH [cytosol] + Ubiquinone-8 [cytosol] → 3.5 H+ [periplasm] + NAD+ [cytosol] + Ubiquinol-8 [cytosol] | several | - | - | -
Nitrate reductase (Ubiquinol-8), periplasmatic | 2 H+ [cytosol] + Nitrate [cytosol] + Ubiquinol-8 [cytosol] → H2O [cytosol] + 2 H+ [periplasm] + Nitrite [cytosol] + Ubiquinone-8 [cytosol] | several | - | - | -
Cytochrome c nitrite reductase | 6 Ferricytochrome c + 2 H2O + Ammonium ⇌ 6 Ferrocytochrome C + 8 H+ + Nitrite | cytosol | 1.7.2.2 | ALO_RS15775 | -
cytochrome oxidase bd (menaquinol-8: 2 protons), periplasmatic | 2 H+ [cytosol] + Menaquinol 8 [cytosol] + 0.5 O2 [cytosol] → H2O [cytosol] + 2 H+ [periplasm] + Menaquinone 8 [cytosol] | several | - | - | -
Hydrogenase (menaquinone8: 2 protons), periplasmatic | Hydrogen [cytosol] + 2 H+ [cytosol] + Menaquinone 8 [cytosol] → 2 H+ [periplasm] + Menaquinol 8 [cytosol] | several | - | - | -
Dimethyl sulfoxide reductase (Menaquinol 8) | Dimethyl sulfoxide + Menaquinol 8 → Dimethyl sulfide + H2O + Menaquinone 8 | cytosol | 1.8.5.3 | (ALO_RS01255 or ALO_RS11065 or ALO_RS11050) and (ALO_RS11070 or ALO_RS01250) and ALO_RS11060 | -
NADH dehydrogenase (menaquinone-8 & 0 protons) | H+ + Menaquinone 8 + NADH → Menaquinol 8 + NAD+ | cytosol | 1.6.5.3 | ALO_RS14055 or ALO_RS06980 or ALO_RS18365 | -
Nitrate reductase (Menaquinol-8), periplasmatic | 2 H+ [cytosol] + Menaquinol 8 [cytosol] + Nitrate [cytosol] → H2O [cytosol] + 2 H+ [periplasm] + Menaquinone 8 [cytosol] + Nitrite [cytosol] | several | - | - | -
bio1 | 0.0079397 10-Formyltetrahydrofolate + 0.0079397 2-Demethylmenaquinone 8 + 0.0079397 5-Methyltetrahydrofolate + 0.0079397 acyl carrier protein + 0.0018061 Peptidoglycan polymer (n subunits) + 0.0079397 Adenosylcobalamin + 0.26756 L-alanine + 0.0079397 S-Adenosyl-L-methionine + 0.1934 L-arginine + 0.14833 L-asparagine + 0.14833 L-aspartate + 41.2914 ATP + 0.0079397 calcium(2+) + 0.0079397 Chloride + 0.0085871 cardiolipin (tetraoctadecanoyl, n-C18:0) + 0.0085871 cardiolipin (14-methyl-hexadecanoyl, anteiso-C17) + 0.0085871 cardiolipin (15-methyl-hexadecanoyl, iso-C17) + 0.0079397 CoA + 0.0079397 Co2+ + 0.025039 core oligosaccharide lipid A + 0.026124 CTP + 0.0079397 Cu2+ + 0.056954 L-cysteine + 0.013329 dATP + 0.013544 dCTP + 0.013544 dGTP + DNA replication + 0.013329 dTTP + 0.0079397 FAD + 0.0079397 Fe2+ + 0.0079397 Fe3+ + 0.261 L-glutamine + 0.261 L-glutamate + 0.40933 Glycine + 0.0079397 Reduced glutathione + 0.042403 GTP + 41.257 H+ + 0.081948 L-histidine + 0.27043 L-isoleucine + 0.0079397 potassium + 0.02504 KDO(2)-lipid IV(A) with laurate + 0.34746 L-leucine + 0.3237 L-lysine + 0.1135 L-methionine + 0.0079397 magnesium + 0.0079397 Mn2+ + 0.0079397 Menaquinone 8 + 0.0079397 NAD+ + 0.0079397 NADP+ + 0.0085871 phosphatidylethanolamine (dioctadecanoyl, n-C18:0) + 0.0085871 Phosphatidylethanolamine (14-methyl-hexadecanoyl, anteiso-C17) + 0.0085871 Phosphatidylethanolamine (15-methyl-hexadecanoyl, iso-C17) + 0.0085871 Phosphatidylglycerol (dioctadecanoyl, n-C18:0) + 0.0085871 Phosphatidylglycerol (14-methyl-hexadecanoyl, anteiso-C17) + 0.0085871 Phosphatidylglycerol (15-methyl-hexadecanoyl, iso-C17) + 0.17619 L-phenylalanine + 0.0079397 Protoheme + 0.16103 L-proline + Protein biosynthesis + 0.0079397 Putrescine + 0.0079397 Pyridoxal 5-phosphate + 0.0079397 Ubiquinone-8 + 0.0079397 Riboflavin + RNA transcription + 0.21675 L-serine + 0.0079397 Siroheme + 0.0079397 sulfate + 0.0079397 Spermidine + 0.0079397 5,6,7,8-Tetrahydrofolate + 0.0079397 Thiamine diphosphate + 0.18684 L-threonine + 0.054496 L-tryptophan + 0.11104 L-tyrosine + 0.0018061 Undecaprenyl diphosphate + 0.028225 UTP + 0.30772 L-valine + 0.0079397 Zinc → 0.0072242 Peptidoglycan polymer (n-1 subunits) + 41.257 ADP + 0.0079397 apoprotein + Produced biomass + 0.0079397 Cobinamide + 0.0079397 5,6-Dimethylbenzimidazole + 45.354 H2O + 41.2491 phosphate + 0.18489 Diphosphate | cytosol | - | - | -
Trimethylamine N-oxide reductase (menaquinol 8) | H+ + Menaquinol 8 + Trimethylamine N-oxide → H2O + Menaquinone 8 + trimethylamine | cytosol | 1.6.6.9 | ALO_RS11060 and (ALO_RS01255 or ALO_RS11065 or ALO_RS11050) and (ALO_RS11070 or ALO_RS01250) | -
Dimethyl sulfoxide reductase (Demethylmenaquinol 8) | 2-Demethylmenaquinol 8 + Dimethyl sulfoxide → 2-Demethylmenaquinone 8 + Dimethyl sulfide + H2O | cytosol | 1.8.5.3 | ALO_RS11060 and (ALO_RS11050 or ALO_RS11065 or ALO_RS01255) and (ALO_RS01250 or ALO_RS11070) | -
Hydrogenase (Demethylmenaquinone-8: 2 protons) | 2-Demethylmenaquinone 8 + Hydrogen → 2-Demethylmenaquinol 8 | cytosol | 1.12.99.6 | ALO_RS09340 and ALO_RS09345 | -
Trimethylamine N-oxide reductase (demethylmenaquinol 8) | 2-Demethylmenaquinol 8 + H+ + Trimethylamine N-oxide → 2-Demethylmenaquinone 8 + H2O + trimethylamine | cytosol | 1.6.6.9 | (ALO_RS11050 or ALO_RS11065 or ALO_RS01255) and (ALO_RS01250 or ALO_RS11070) and ALO_RS11060 | -
NADH dehydrogenase (demethylmenaquinone-8 & 0 protons) | 2-Demethylmenaquinone 8 + H+ + NADH → 2-Demethylmenaquinol 8 + NAD+ | cytosol | 1.6.5.3 | ALO_RS18365 or ALO_RS14055 or ALO_RS06980 | -